Organism: Brachypodium distachyon. Proteins placed by automatic annotation (unreviewed entries).

Sub-pathway: L-serine from 3-phospho-D-glycerate
Step 1 of 3: phosphoglycerate dehydrogenase (EC 1.1.1.95). Genes: LOC100835574 (I1GMW1), LOC100823115 (I1GVP5), LOC100841053 (I1I7I4), LOC100837751 (I1J2P2)
  (2R)-3-phosphoglycerate + NAD(+) = 3-phosphooxypyruvate + NADH + H(+) [RHEA:12641]
Step 2 of 3: phosphoserine transaminase (EC 2.6.1.52). Genes: LOC100842280 (I1H9J2)
  O-phospho-L-serine + 2-oxoglutarate = 3-phosphooxypyruvate + L-glutamate [RHEA:14329]
  4-(phosphooxy)-L-threonine + 2-oxoglutarate = (R)-3-hydroxy-2-oxo-4-phosphooxybutanoate + L-glutamate [RHEA:16573]
Step 3 of 3: phosphoserine phosphatase (EC 3.1.3.3). Genes: LOC100846637 (I1II78), LOC100837518 (I1IL22)
  O-phospho-L-serine + H2O = L-serine + phosphate [RHEA:21208]

Pathway: L-serine biosynthesis (amino-acid biosynthesis) in Brachypodium distachyon.
